A KEGG organism pathway
Organism: Sphingorhabdus lutea (Prokaryotes > Bacteria > Alphaproteobacteria > Sphingorhabdus)
Genes are placed on KEGG's reference pathway by orthology. The organism may not use every step.

Reaction sequence 1
Step 1: Pyruvate + Thiamin diphosphate => 2-(alpha-Hydroxyethyl)thiamine diphosphate. Pyruvate + Thiamin diphosphate <=> 2-(alpha-Hydroxyethyl)thiamine diphosphate + CO2 (R00014, EC 1.2.4.1). Catalysed by pyruvate dehydrogenase E1 component subunit alpha: LPB140_07970; pyruvate dehydrogenase E1 component subunit beta: LPB140_07965.
Step 2: 2-(alpha-Hydroxyethyl)thiamine diphosphate + Enzyme N6-(lipoyl)lysine <=> [Dihydrolipoyllysine-residue acetyltransferase] S-acetyldihydrolipoyllysine + Thiamin diphosphate (R03270, EC 1.2.4.1). Catalysed by pyruvate dehydrogenase E1 component subunit alpha: LPB140_07970; pyruvate dehydrogenase E1 component subunit beta: LPB140_07965.
Step 3: [Dihydrolipoyllysine-residue acetyltransferase] S-acetyldihydrolipoyllysine <=> Acetyl-CoA + Enzyme N6-(dihydrolipoyl)lysine. Acetyl-CoA + Enzyme N6-(dihydrolipoyl)lysine <=> CoA + [Dihydrolipoyllysine-residue acetyltransferase] S-acetyldihydrolipoyllysine (R02569, EC 2.3.1.12). Catalysed by pyruvate dehydrogenase E2 component (dihydrolipoyllysine-residue acetyltransferase): LPB140_07605.
  Alternative to steps 1-3: Pyruvate => Acetyl-CoA. Pyruvate + CoA + NAD+ <=> Acetyl-CoA + CO2 + NADH + H+ (R00209, EC 1.2.1.104). Catalysed by pyruvate dehydrogenase E1 component subunit alpha: LPB140_07970; pyruvate dehydrogenase E1 component subunit beta: LPB140_07965; dihydrolipoyl dehydrogenase: LPB140_02955, LPB140_07610; pyruvate dehydrogenase E2 component (dihydrolipoyllysine-residue acetyltransferase): LPB140_07605. Alternatively: 2 Reduced ferredoxin + Acetyl-CoA + CO2 + 2 H+ <=> 2 Oxidized ferredoxin + Pyruvate + CoA (R01196, EC 1.2.7.11). Catalysed by 2-oxoglutarate/2-oxoacid ferredoxin oxidoreductase subunit alpha: LPB140_08450; 2-oxoglutarate/2-oxoacid ferredoxin oxidoreductase subunit beta: LPB140_08445.
Step 4: Enzyme N6-(dihydrolipoyl)lysine <=> Enzyme N6-(lipoyl)lysine. Enzyme N6-(dihydrolipoyl)lysine + NAD+ <=> Enzyme N6-(lipoyl)lysine + NADH + H+ (R07618, EC 1.8.1.4). Catalysed by dihydrolipoyl dehydrogenase: LPB140_02955, LPB140_07610.

Reaction sequence 2
Step 1: Phosphoenolpyruvate + CO2 => Oxaloacetate. Orthophosphate + Oxaloacetate <=> H2O + Phosphoenolpyruvate + CO2 (R00345, EC 4.1.1.31). Catalysed by phosphoenolpyruvate carboxylase: LPB140_11950.
Step 2: Oxaloacetate <=> (S)-Malate. (S)-Malate + NAD+ <=> Oxaloacetate + NADH + H+ (R00342, EC 1.1.1.37). Catalysed by malate dehydrogenase: LPB140_02925.

Reaction sequence 3
Step 1: (S)-Malate <=> Pyruvate + CO2. (S)-Malate + NADP+ <=> Pyruvate + CO2 + NADPH + H+ (R00216, EC 1.1.1.40). Catalysed by malate dehydrogenase (oxaloacetate-decarboxylating)(NADP+): LPB140_01580.
Step 2: Pyruvate <=> Phosphoenolpyruvate. ATP + Pyruvate + Orthophosphate <=> AMP + Phosphoenolpyruvate + Diphosphate (R00206, EC 2.7.9.1). Catalysed by pyruvate, orthophosphate dikinase: LPB140_00830.

Further reactions
  Phosphoenolpyruvate => Pyruvate. ATP + Pyruvate <=> ADP + Phosphoenolpyruvate (R00200, EC 2.7.1.40). Catalysed by pyruvate kinase: LPB140_11840.
  Acetate <=> Acetyl adenylate. ATP + Acetate <=> Diphosphate + Acetyl adenylate (R00316, EC 6.2.1.1). Catalysed by acetyl-CoA synthetase: LPB140_03450.
  Acetyl adenylate <=> Acetyl-CoA. Acetyl adenylate + CoA <=> AMP + Acetyl-CoA (R00236, EC 6.2.1.1). Catalysed by acetyl-CoA synthetase: LPB140_03450.
  Acetyl-CoA => Acetoacetyl-CoA. 2 Acetyl-CoA <=> CoA + Acetoacetyl-CoA (R00238, EC 2.3.1.9). Catalysed by acetyl-CoA C-acetyltransferase: LPB140_04495, LPB140_05670, LPB140_11165.
  Acetyl-CoA => (S)-Malate. (S)-Malate + CoA <=> Acetyl-CoA + H2O + Glyoxylate (R00472, EC 2.3.3.9). Catalysed by malate synthase: LPB140_04835.
  Acetyl-CoA => Malonyl-CoA. ATP + Acetyl-CoA + HCO3- <=> ADP + Orthophosphate + Malonyl-CoA (R00742, EC 6.4.1.2). Catalysed by acetyl-CoA carboxylase, biotin carboxylase subunit: LPB140_04385; acetyl-CoA carboxylase carboxyl transferase subunit alpha: LPB140_08950; acetyl-CoA carboxylase carboxyl transferase subunit beta: LPB140_06750; acetyl-CoA carboxylase biotin carboxyl carrier protein: LPB140_04390.
  Acetyl-CoA => alpha-Isopropylmalate. alpha-Isopropylmalate + CoA <=> Acetyl-CoA + 3-Methyl-2-oxobutanoic acid + H2O (R01213, EC 2.3.3.13). Catalysed by 2-isopropylmalate synthase: LPB140_09105.
  Phosphoenolpyruvate => Pyruvate. Nucleoside triphosphate + Pyruvate <=> NDP + Phosphoenolpyruvate (R02320, EC 2.7.1.40). Catalysed by pyruvate kinase: LPB140_11840.
  (S)-Malate <=> Fumarate. (S)-Malate <=> Fumarate + H2O (R01082, EC 4.2.1.2). Catalysed by fumarate hydratase, class I: LPB140_11930.
  Ethanol <=> Acetaldehyde. Ethanol + NAD+ <=> Acetaldehyde + NADH + H+ (R00754, EC 1.1.1.1). Catalysed by S-(hydroxymethyl)glutathione dehydrogenase / alcohol dehydrogenase: LPB140_04890, LPB140_05400.
  (R)-S-Lactoylglutathione => (R)-Lactate. (R)-S-Lactoylglutathione + H2O <=> Glutathione + (R)-Lactate (R01736, EC 3.1.2.6). Catalysed by hydroxyacylglutathione hydrolase: LPB140_04270, LPB140_11765.
  (R)-S-Lactoylglutathione <=> Methylglyoxal. (R)-S-Lactoylglutathione <=> Glutathione + Methylglyoxal (R02530, EC 4.4.1.5). Catalysed by lactoylglutathione lyase: LPB140_11760.

Compounds on the reference map, across all species
Pyruvate; Acetyl-CoA; Acetate; Oxaloacetate; Succinate; Formate; Thiamin diphosphate; Phosphoenolpyruvate; Malonyl-CoA; Acetaldehyde; Fumarate; (S)-Malate; (S)-Lactate; Acetyl phosphate; (R)-Lactate; Acetoacetyl-CoA; (S)-Lactaldehyde; Ethanol; Methylglyoxal; (R)-Lactaldehyde; (R)-2-Hydroxybutane-1,2,4-tricarboxylate; (R)-2-Ethylmalate; alpha-Isopropylmalate; Acetylenedicarboxylate; (R)-S-Lactoylglutathione; 2-Hydroxyethylenedicarboxylate; 2-(alpha-Hydroxyethyl)thiamine diphosphate; Acetyl adenylate; 2-Propylmalate; Enzyme N6-(lipoyl)lysine; Enzyme N6-(dihydrolipoyl)lysine; [Dihydrolipoyllysine-residue acetyltransferase] S-acetyldihydrolipoyllysine

The pathway described above: Pyruvate metabolism - Sphingorhabdus lutea
KEGG pathway sphl00620
Class: Metabolism > Carbohydrate metabolism

Modules complete in this genome
  CAM (Crassulacean acid metabolism), dark (M00168)
  Pyruvate oxidation, pyruvate => acetyl-CoA (M00307)
  CAM (Crassulacean acid metabolism), light (M00169)

Related pathways
  Glycolysis / Gluconeogenesis; Citrate cycle (TCA cycle); Fatty acid biosynthesis; Alanine, aspartate and glutamate metabolism; Glycine, serine and threonine metabolism; Valine, leucine and isoleucine biosynthesis; Lysine biosynthesis; Glyoxylate and dicarboxylate metabolism; Propanoate metabolism; Butanoate metabolism; Nicotinate and nicotinamide metabolism
